Organism: Vibrio albus. Proteins placed by automatic annotation (unreviewed entries).

Sub-pathway: glutaryl-CoA from L-lysine
Step 6 of 6: dihydrolipoyllysine-residue succinyltransferase (EC 2.3.1.61). Genes: DI392_04435 (A0A2U3BCA6)
  N(6)-[(R)-dihydrolipoyl]-L-lysyl-[protein] + succinyl-CoA = N(6)-[(R)-S(8)-succinyldihydrolipoyl]-L-lysyl-[protein] + CoA [RHEA:15213]

Pathway: L-lysine degradation via saccharopine pathway (amino-acid degradation) in Vibrio albus.
